# Protein biosynthesis > ribosome biogenesis > rRNA biosynthesis > rRNA processing factor (IRP1)

Organism: Vanilla planifolia
Source: MapMan bin assignment (PLAZA 5.0)

Genes assigned to this bin (2):
- HPP92_021424
- HPP92_026429

Identifier: 17.1.1.4
Parent bin: Protein biosynthesis > ribosome biogenesis > rRNA biosynthesis
